A KEGG organism pathway
Organism: Aurantimicrobium sp. MWH-Uga1 (Prokaryotes > Bacteria > Actinomycetota > Aurantimicrobium)
Derived from the reference map by orthology, which does not show that the pathway is active here.

Reactions:
  2-Oxo-3-hydroxy-4-phosphobutanoate <=> O-Phospho-4-hydroxy-L-threonine. O-Phospho-4-hydroxy-L-threonine + 2-Oxoglutarate <=> 2-Oxo-3-hydroxy-4-phosphobutanoate + L-Glutamate (R05085, EC 2.6.1.52). Catalysed by phosphoserine aminotransferase: serC (AURUGA1_00306).
  Pyridoxine phosphate => Pyridoxal phosphate. Pyridoxine phosphate + Oxygen <=> Hydrogen peroxide + Pyridoxal phosphate (R00278, EC 1.4.3.5). Catalysed by pyridoxamine 5'-phosphate oxidase: pdxH (AURUGA1_00323).
  D-Ribose 5-phosphate + D-Glyceraldehyde 3-phosphate + L-Glutamine => Pyridoxal phosphate. D-Ribose 5-phosphate + D-Glyceraldehyde 3-phosphate + L-Glutamine <=> Pyridoxal phosphate + L-Glutamate + 3 H2O + Orthophosphate (R10089, EC 4.3.3.6). Catalysed by pyridoxal 5'-phosphate synthase pdxS subunit: pdxS (AURUGA1_00887); pyridoxal 5'-phosphate synthase pdxT subunit: pdxT (AURUGA1_00886).
  O-Phospho-4-hydroxy-L-threonine => 4-Hydroxy-L-threonine. O-Phospho-4-hydroxy-L-threonine + H2O <=> 4-Hydroxy-L-threonine + Orthophosphate (R05086, EC 4.2.3.1). Catalysed by threonine synthase: thrC (AURUGA1_01210).
  Pyridoxine <=> Pyridoxal. Pyridoxine + Oxygen <=> Pyridoxal + Hydrogen peroxide (R01711, EC 1.4.3.5). Catalysed by pyridoxamine 5'-phosphate oxidase: pdxH.
  Pyridoxamine phosphate => Pyridoxal phosphate. Pyridoxamine phosphate + H2O + Oxygen <=> Pyridoxal phosphate + Ammonia + Hydrogen peroxide (R00277, EC 1.4.3.5). Catalysed by pyridoxamine 5'-phosphate oxidase: pdxH.
  Pyridoxamine <=> Pyridoxal. Pyridoxamine + H2O + Oxygen <=> Pyridoxal + Ammonia + Hydrogen peroxide (R01710, EC 1.4.3.5). Catalysed by pyridoxamine 5'-phosphate oxidase: pdxH.

Name of this pathway: Vitamin B6 metabolism - Aurantimicrobium sp. MWH-Uga1
KEGG pathway auw00750
Class: Metabolism > Metabolism of cofactors and vitamins

Modules complete in this genome:
  Pyridoxal phosphate biosynthesis, R5P + glyceraldehyde-3P + glutamine => pyridoxal-P (M00916)
